5-phospho-alpha-D-ribose 1-diphosphate biosynthesis in Tengunoibacter tsumagoiensis

Class: Metabolic intermediate biosynthesis. Proteins placed by automatic annotation (unreviewed entries).

Sub-pathway: 5-phospho-alpha-D-ribose 1-diphosphate from D-ribose 5-phosphate (route I)
Step 1 of 1: ribose-phosphate diphosphokinase (EC 2.7.6.1). Genes: prs (KTT_08740, A0A401ZVT9)
  D-ribose 5-phosphate + ATP = 5-phospho-alpha-D-ribose 1-diphosphate + AMP + H(+) [RHEA:15609]

Not placed at a step:
Member: phosphopentomutase (EC 5.4.2.7). Genes: deoB (KTT_20470, A0A401ZZB6)
  alpha-D-ribose 1-phosphate = D-ribose 5-phosphate [RHEA:18793]
  2-deoxy-alpha-D-ribose 1-phosphate = 2-deoxy-D-ribose 5-phosphate [RHEA:27658]
